MapMan bin: Protein biosynthesis > organelle machinery > plastidial ribosome > large ribosomal subunit proteome > component psRPL31
Species: Vaccinium macrocarpon
Database: MapMan bin assignment (PLAZA 5.0)
Identifier: 17.7.2.1.26
Parent bin: Protein biosynthesis > organelle machinery > plastidial ribosome > large ribosomal subunit proteome

Genes assigned to this bin (1):
- vmacro04538
